Organism: Amborella trichopoda

Inferred computationally, by protein orthology, from the curated rice pathway; names of forms and residue numbers follow that pathway's proteins.

Steps:

Step 1: pinocembrin chalcone->(2S)-pinocembrin
Reaction: pinocembrin chalcone => (2S)-pinocembrin
Compartment: cytosol
Enzyme or catalyst: Homologues of chalcone isomerase (LOC_Os03g60509.1), chalcone isomerase activity (EC 5.5.1.6)
Where:
  Homologues of chalcone isomerase (LOC_Os03g60509.1) = any of LOC18440411, AMTR_s00034p00169920, LOC18440481

Members (3): AMTR_s00034p00169920, LOC18440411, LOC18440481

These steps make up the pathway: Pinobanksin biosynthesis
Plant Reactome R-ATR-1119513; GO: flavonoid biosynthetic process (GO:0009813)

Part of: Secondary metabolism